One subsystem of 72557.38 (emmamglass/ProbioticsAndWomensHealth), a genome-scale metabolic model of Achromobacter ruhlandii: 12 reactions and 34 genes.
The model file names no subsystems; reactions are grouped by the subsystem or pathway that their identifiers have in BiGG, VMH, KEGG or MetaCyc, so a group may be only a fragment of its pathway.
Identifiers like sti:Sthe_2210 are KEGG genes, often of other species, which seem to stand in for this genome's matching genes.

1. N-Succinyl-LL-2,6-diaminoheptanedioate amidohydrolase, EC 3.5.1.18
   N-Succinyl-L-2,6-diaminopimelate + H2O <=> LL-2,6-Diaminopimelate + Succinate  (cytosol)
   Genes: sti:Sthe_2210 or adt:APT56_17915 or sagi:MSA_17660 or aho:Ahos_0196 or strn:SNAG_1753 or adt:APT56_07215 or smn:SMA_1759 or pho:PH0265

2. Ll-Dap Aminotransferase, EC 2.6.1.83
   2-Oxoglutarate + LL-2,6-Diaminopimelate => H2O + L-Glutamate + H+ + tetrahydrodipicolinate  (cytosol)
   Genes: ava:Ava_0017

3. 2-Aminoadipic Aminotransferase, EC 2.6.1.39
   L-2-Aminoadipate + 2-Oxoglutarate <=> 2-Oxoadipate + L-Glutamate  (cytosol)
   Genes: sti:Sthe_2225 or adt:APT56_27485 or dgi:Desgi_0526 or mbd:MEBOL_004295 or otk:C6570_02750 or ctm:Cabther_A1999 or adt:APT56_26545 or cfm:BJL90_18620 or sus:Acid_0291

4. N-Succinyl-L-2,6-Diaminoheptanedioate:2-Oxoglutarate Amino-Transferase, EC 2.6.1.17
   2-Oxoglutarate + N-Succinyl-L-2,6-diaminopimelate <=> L-Glutamate + N-Succinyl-L-2-amino-6-oxopimelate  (cytosol)
   Genes: rha:RHA1_ro10420 or adt:APT56_08885 or axn:AX27061_0086 or adt:APT56_17905

5. Succinyl-Coa:2,3,4,5-Tetrahydropyridine-2,6-Dicarboxylate N-Succinyltransferase, EC 2.3.1.117
   tetrahydrodipicolinate + H2O + Succinyl-CoA <=> N-Succinyl-L-2-amino-6-oxopimelate + CoA  (cytosol)
   Genes: axo:NH44784_055711 or adt:APT56_02235

6. (S)-2,3,4,5-tetrahydropyridine-2,6-dicarboxylate:NAD(P)+ oxidoreductase, EC 1.3.1.26
   NAD + tetrahydrodipicolinate <=> Dihydrodipicolinate + NADH + H+  (cytosol)
   Genes: adt:APT56_05545

7. (S)-2,3,4,5-tetrahydropyridine-2,6-dicarboxylate:NAD(P)+ oxidoreductase, EC 1.3.1.26
   NADP + tetrahydrodipicolinate <=> NADPH + H+ + Dihydrodipicolinate  (cytosol)
   Genes: adt:APT56_05545

8. DAPE, EC 5.1.1.7
   LL-2,6-Diaminopimelate <=> meso-2,6-Diaminopimelate  (cytosol)
   Genes: adt:APT56_27180

9. Udp-N-Acetylmuramoyl-L-Alanyl-D-Glutamate:(L)-Meso-2,6-Diaminoheptanedioate Gamma-Ligase (Adp-Forming), EC 6.3.2.13
   meso-2,6-Diaminopimelate + UDP-N-acetylmuramoyl-L-alanyl-D-glutamate + ATP => UDP-N-acetylmuramoyl-L-alanyl-D-gamma-glutamyl-meso-2-6-diaminopimelate + ADP + Phosphate + H+  (cytosol)
   Genes: adt:APT56_04320

10. UDP-N-acetylmuramoyl-L-alanyl-D-glutamyl-meso-2,6-diaminopimeloyl-D-alanyl-D-alanine synthetase, EC 6.3.2.10, 6.3.2.15
   Ala-Ala + UDP-N-acetylmuramoyl-L-alanyl-D-gamma-glutamyl-meso-2-6-diaminopimelate + ATP <=> UDP-N-acetylmuramoyl-L-alanyl-D-glutamyl-6-carboxy-L-lysyl-D-alanyl- D-alanine + ADP + Phosphate + H+  (cytosol)
   Genes: adt:APT56_04320 or halk:CUU95_12670 or hmo:HM1_1592 or net:Neut_0908

11. DAP-decarboxylase, EC 4.1.1.20
   H+ + meso-2,6-Diaminopimelate => L-Lysine + CO2  (cytosol)
   Genes: caer:CSV91_01285 or adt:APT56_27610 or adt:APT56_18305

12. N6-(L-1,3-Dicarboxypropyl)-L-Lysine:Nad+ Oxidoreductase (L-Lysine-Forming), EC 1.5.1.7
   Saccharopine + H2O + NAD <=> NADH + 2-Oxoglutarate + L-Lysine + H+  (cytosol)
   Genes: bxe:Bxe_A1992

Subsystem: Lysine biosynthesis